AMP biosynthesis via salvage pathway in Romboutsia weinsteinii

Class: Purine metabolism. Proteins placed by automatic annotation (unreviewed entries).

Sub-pathway: AMP from ADP
Step 1 of 1: adenylate kinase (EC 2.7.4.3). Genes: adk (CHL78_015830, A0A371IZI8)
  AMP + ATP = 2 ADP [RHEA:12973]

Sub-pathway: AMP from adenine
Step 1 of 1: adenine phosphoribosyltransferase (EC 2.4.2.7). Genes: apt (CHL78_002270, A0A371J8W4)
  AMP + diphosphate = 5-phospho-alpha-D-ribose 1-diphosphate + adenine [RHEA:16609]
